A KEGG organism pathway
Organism: Xylophilus sp. GOD-11R (Prokaryotes > Bacteria > Betaproteobacteria > Xylophilus)
Projected from a reference pathway through KEGG orthologs, so not all of it need apply to this organism.

Genes
  dnaQ (R9X41_07385): DNA polymerase III subunit epsilon [K02342; EC 2.7.7.7]
  dnaE (R9X41_12520): DNA polymerase III subunit alpha [K02337; EC 2.7.7.7]
  dnaX (R9X41_08895): DNA polymerase III subunit gamma/tau [K02343; EC 2.7.7.7]
  R9X41_11555: DNA polymerase III subunit delta' [K02341; EC 2.7.7.7]
  holA (R9X41_00740): DNA polymerase III subunit delta [K02340; EC 2.7.7.7]
  R9X41_11750: DNA polymerase III subunit chi [K02339; EC 2.7.7.7]
  dnaN (R9X41_23420): DNA polymerase III subunit beta [K02338; EC 2.7.7.7]
  dnaB (R9X41_13175): replicative DNA helicase [K02314; EC 5.6.2.3]
  dnaG (R9X41_05350): DNA primase [K02316; EC 2.7.7.101]
  ssb (R9X41_00510): single-stranded DNA-binding protein [K03111]
  R9X41_21475: ribonuclease HI family protein [K03469; EC 3.1.26.4]
  rnhA (R9X41_09030): ribonuclease HI [K03469; EC 3.1.26.4]
  rnhB (R9X41_08645): ribonuclease HII [K03470; EC 3.1.26.4]
  polA (R9X41_05620): DNA polymerase I [K02335; EC 2.7.7.7]
  ligA (R9X41_12185): NAD-dependent DNA ligase LigA [K01972; EC 6.5.1.2]

The pathway described above: DNA replication - Xylophilus sp. GOD-11R
KEGG pathway xyg03030
Class: Genetic Information Processing > Replication and repair
